Pathway: Peroxisome - Paenibacillus lutimineralis
KEGG pathway plut04146
Organism: Paenibacillus lutimineralis (Prokaryotes > Bacteria > Bacilli > Paenibacillus)
Genes are placed on KEGG's reference pathway by orthology. The organism may not use every step.
Class: Cellular Processes > Transport and catabolism

Genes
- EI981_15955: long-chain fatty acid--CoA ligase [K01897; EC 6.2.1.3]
- EI981_19920: NADP-dependent isocitrate dehydrogenase [K00031; EC 1.1.1.42]
- EI981_12970: catalase [K03781; EC 1.11.1.6]
- EI981_27020: catalase [K03781; EC 1.11.1.6]
- EI981_15715: superoxide dismutase family protein [K04565; EC 1.15.1.1]
- EI981_03695: DUF2935 domain-containing protein [K04564; EC 1.15.1.1]
- EI981_08875: superoxide dismutase [K04564; EC 1.15.1.1]
